MapMan bin: RNA processing > RNA surveillance > mRNA deadenylation-dependent decay > mRNA deadenylation > CCR4-NOT complex
Species: Trifolium pratense
Database: MapMan bin assignment (PLAZA 5.0)
Identifier: 16.4.2.1.2
Parent bin: RNA processing > RNA surveillance > mRNA deadenylation-dependent decay > mRNA deadenylation
Child terms with annotated genes: RNA processing > RNA surveillance > mRNA deadenylation-dependent decay > mRNA deadenylation > CCR4-NOT complex > deadenylase component CCR4 (2); RNA processing > RNA surveillance > mRNA deadenylation-dependent decay > mRNA deadenylation > CCR4-NOT complex > deadenylase component CAF1 (4); RNA processing > RNA surveillance > mRNA deadenylation-dependent decay > mRNA deadenylation > CCR4-NOT complex > scaffold component NOT1 (1); RNA processing > RNA surveillance > mRNA deadenylation-dependent decay > mRNA deadenylation > CCR4-NOT complex > component NOT2 (2); RNA processing > RNA surveillance > mRNA deadenylation-dependent decay > mRNA deadenylation > CCR4-NOT complex > component NOT3/5 (1); RNA processing > RNA surveillance > mRNA deadenylation-dependent decay > mRNA deadenylation > CCR4-NOT complex > component NOT4 (4)

RNA processing > RNA surveillance > mRNA deadenylation-dependent decay > mRNA deadenylation > CCR4-NOT complex > deadenylase component CCR4 (2):
- TPR.G27691
- TPR.G32279

RNA processing > RNA surveillance > mRNA deadenylation-dependent decay > mRNA deadenylation > CCR4-NOT complex > deadenylase component CAF1 (4):
- TPR.G8726
- TPR.G12914
- TPR.G23360
- TPR.G8727

RNA processing > RNA surveillance > mRNA deadenylation-dependent decay > mRNA deadenylation > CCR4-NOT complex > scaffold component NOT1 (1):
- TPR.G28734

RNA processing > RNA surveillance > mRNA deadenylation-dependent decay > mRNA deadenylation > CCR4-NOT complex > component NOT2 (2):
- TPR.G2973
- TPR.G11503

RNA processing > RNA surveillance > mRNA deadenylation-dependent decay > mRNA deadenylation > CCR4-NOT complex > component NOT3/5 (1):
- TPR.G5918

RNA processing > RNA surveillance > mRNA deadenylation-dependent decay > mRNA deadenylation > CCR4-NOT complex > component NOT4 (4):
- TPR.G35657
- TPR.G10480
- TPR.G11610
- TPR.G2975
